L-kynurenine degradation in Sinomonas atrocyanea

Class: Amino-acid degradation. Proteins placed by automatic annotation (unreviewed entries).

Sub-pathway: L-alanine and anthranilate from L-kynurenine
Step 1 of 1: kynureninase (EC 3.7.1.3). Genes: SA2016_0216 (A0A126ZVE0)
  L-kynurenine + H2O = anthranilate + L-alanine + H(+) [RHEA:16813]
  3-hydroxy-L-kynurenine + H2O = 3-hydroxyanthranilate + L-alanine + H(+) [RHEA:25143]
